Choline biosynthesis in Solanum lycopersicum

Organism: Solanum lycopersicum. PlantSEED functional roles with their genes and reactions; genes were assigned by protein similarity to curated Arabidopsis enzymes.

Cholinephosphate cytidylyltransferase (EC 2.7.7.15)
  genes: Solyc02g068430.2.1
  CTP + H+ + Phosphocholine <=> PPi + CDPcholine
Diacylglycerol cholinephosphotransferase (EC 2.7.8.2)
  genes: Solyc05g010430.2.1, Solyc05g010440.1.1, Solyc00g059500.1.1
  CDPcholine + 1,2-Diacyl-sn-glycerol <=> CMP + H+ + Lecithin
Phospholipase D (EC 3.1.4.4)
  genes: PLDa2 (Solyc08g066790.2.1), LOC101264185 (Solyc12g011170.1.1), TPLD (Solyc08g066800.2.1), PLDa1 (Solyc06g068090.2.1), LOC101253987 (Solyc03g116620.2.1), PLDb1 (Solyc08g080130.2.1), Solyc01g091910.2.1, Solyc10g017650.1.1, LOC101248969 (Solyc04g082000.2.1), Solyc08g045740.1.1, Solyc04g051140.1.1, Solyc01g103900.2.1, LOC101264680 (Solyc10g024370.1.1), Solyc01g103910.1.1, LOC101246303 (Solyc02g083340.2.1), Solyc02g061850.2.1, LOC101245304 (Solyc01g100020.2.1), LOC101265364 (Solyc01g065720.2.1)
  H2O + Lecithin <=> H+ + Choline + L-PHOSPHATIDATE
Phosphoethanolamine N-methyltransferase (EC 2.1.1.103)
  genes: Solyc06g068950.2.1, LOC543681 (Solyc03g118750.2.1), LOC101247110 (Solyc12g040790.1.1)
  S-Adenosyl-L-methionine + Phosphoethanolamine <=> S-Adenosyl-homocysteine + H+ + N-Methylethanolamine phosphate
  S-Adenosyl-homocysteine + H+ + Phosphocholine => S-Adenosyl-L-methionine + Phosphodimethylethanolamine
  S-Adenosyl-L-methionine + N-Methylethanolamine phosphate <=> S-Adenosyl-homocysteine + H+ + Phosphodimethylethanolamine
L-Serine decarboxylase (EC 4.1.1.-)
  genes: AADC1B (Solyc08g068610.2.1), LOC109120703 (Solyc07g041260.1.1), Solyc08g068620.1.1, Solyc08g068660.1.1, Solyc08g066250.2.1, LOC101268488 (Solyc08g016770.2.1), AADC1A (Solyc08g068680.2.1), Solyc07g041960.1.1, Solyc05g007330.1.1, AADC2 (Solyc08g006740.2.1), LOC101265155 (Solyc08g068630.2.1), LOC101249664 (Solyc08g006750.2.1), LOC101264847 (Solyc08g068600.2.1), LOC101248599 (Solyc08g066220.2.1), Solyc11g050850.1.1, Solyc08g068670.2.1, LOC101248029 (Solyc08g066240.2.1), Solyc05g007310.1.1, Solyc12g062790.1.1, LOC101265757 (Solyc08g068640.2.1), LOC101262912 (Solyc04g071140.2.1), Solyc07g043220.1.1, LOC101248320 (Solyc08g066260.2.1)
  L-Serine + H+ => CO2 + Aminoethanol
Ethanolamine kinase (EC 2.7.1.82)
  genes: LOC101258577 (Solyc08g066820.2.1)
  ATP + Aminoethanol <=> ADP + H+ + Phosphoethanolamine

Class: Lipids

MetaCyc pathways covered: choline biosynthesis I; choline biosynthesis II; choline biosynthesis III